Clusters of the STRING functional association network
Organism: Mycobacterium colombiense CECT 3035

Mixed, incl. Zincin-like metallopeptidase, and Purine phosphoribosyltransferase activity: MCOL_V212605, GCA_002105755_03420, tilS, MCOL_V212595, MCOL_V212580
Beta-lactamase: MCOL_V218776, MCOL_V204365, MCOL_V218528, MCOL_V202295, MCOL_V214224
Mixed, incl. Beta-lactamase superfamily domain, and Haloacid dehalogenase-like hydrolase: MCOL_V225422, MCOL_V225427, MCOL_V225432, MCOL_V225437, MCOL_V225442, MCOL_V225447
Mixed, incl. Beta-lactamase, and mRNA surveillance pathway: MCOL_V207820, MCOL_V207815, MCOL_V211940, MCOL_V211935, MCOL_V211930, MCOL_V211925, MCOL_V211920, MCOL_V211475, MCOL_V211470, MCOL_V211465, MCOL_V211460
Mixed, incl. Beta-lactamase activity, and Cell pole: MCOL_V211940, MCOL_V211935, MCOL_V211930, MCOL_V211925, MCOL_V211920
Mixed, incl. Lipid-binding, and Cell motility: MCOL_V221661, recG, MCOL_V221651, MCOL_V204105, MCOL_V204100, MCOL_V204095, MCOL_V204080, MCOL_V204075
Mostly uncharacterized, incl. Cobalt transport protein, and Small multidrug resistance protein: MCOL_V213919, MCOL_V213914, MCOL_V213909, MCOL_V213904, MCOL_V213899, MCOL_V213894, MCOL_V213889, MCOL_V213879, MCOL_V213874, MCOL_V213869, MCOL_V213864
Mixed, incl. Cobalt transport protein, and Membrane transport protein MmpL family: MCOL_V213919, MCOL_V213914, MCOL_V213909, MCOL_V213904, MCOL_V213899
Mostly uncharacterized, incl. START-like domain superfamily, and Mycothiol maleylpyruvate isomerase N-terminal domain: MCOL_V220831, MCOL_V220506, MCOL_V220501, MCOL_V220496, MCOL_V220491, MCOL_V220486, MCOL_V220481, lspA, lgt, MCOL_V223153, MCOL_V223138, MCOL_V223133, MCOL_V208930, MCOL_V208520, MCOL_V208515, MCOL_V207935, lnt, MCOL_V207925, fxsA, MCOL_V207915, MCOL_V207285, MCOL_V206280, MCOL_V206270, MCOL_V217368, MCOL_V217208, MCOL_V217203, MCOL_V217198, MCOL_V217193, MCOL_V224077, MCOL_V224082, MCOL_V225697, MCOL_V225702, MCOL_V225707, MCOL_V225712, MCOL_V225717, MCOL_V212935, MCOL_V212380, MCOL_V212375, MCOL_V212370, MCOL_V212365, MCOL_V212360, MCOL_V211390, MCOL_V211385, MCOL_V210870, MCOL_V210865, MCOL_V210860, MCOL_V203870, MCOL_V202770, MCOL_V200975, MCOL_V200830, MCOL_V215769, MCOL_V215029
Mixed, incl. Polyketide cyclase / dehydrase and lipid transport, and Arsenical pump ATPase, ArsA/GET3: MCOL_V208930, MCOL_V208520, MCOL_V208515, MCOL_V207285, MCOL_V217368, MCOL_V224077, MCOL_V224082, MCOL_V225697, MCOL_V225702, MCOL_V225707, MCOL_V225712, MCOL_V225717, MCOL_V212935, MCOL_V212380, MCOL_V212375, MCOL_V212370, MCOL_V212365, MCOL_V212360, MCOL_V211390, MCOL_V211385, MCOL_V210870, MCOL_V210865, MCOL_V210860, MCOL_V203870, MCOL_V202770, MCOL_V200975, MCOL_V200830, MCOL_V215769, MCOL_V215029
Mixed, incl. Coenzyme Q-binding protein COQ10, START domain, and Arsenical pump ATPase, ArsA/GET3: MCOL_V208930, MCOL_V207285, MCOL_V224077, MCOL_V224082, MCOL_V225697, MCOL_V225702, MCOL_V225707, MCOL_V225712, MCOL_V225717, MCOL_V212380, MCOL_V212375, MCOL_V212370, MCOL_V212365, MCOL_V212360, MCOL_V203870, MCOL_V202770, MCOL_V200975, MCOL_V200830, MCOL_V215769, MCOL_V215029
Mixed, incl. Polyketide cyclase / dehydrase and lipid transport, and Arsenical pump ATPase, ArsA/GET3: MCOL_V208930, MCOL_V207285, MCOL_V225697, MCOL_V212380, MCOL_V212375, MCOL_V212370, MCOL_V212365, MCOL_V212360, MCOL_V203870, MCOL_V202770, MCOL_V200975, MCOL_V200830, MCOL_V215769, MCOL_V215029
Mixed, incl. ADCK3-like domain, and Coenzyme Q-binding protein COQ10, START domain: MCOL_V208930, MCOL_V207285, MCOL_V200975, MCOL_V200830, MCOL_V215029
Mixed, incl. Acetyl-CoA carboxylase, and Beta-ketoacyl synthase: MCOL_V220861, MCOL_V218861, MCOL_V218856, MCOL_V210115, MCOL_V208035, MCOL_V208030, MCOL_V206920, MCOL_V206875, MCOL_V206865, MCOL_V206860, MCOL_V206855, MCOL_V225142, MCOL_V225452, fabG-2, MCOL_V213100, MCOL_V211340, MCOL_V211335, MCOL_V211330, MCOL_V202945, MCOL_V202280, fabG-3, MCOL_V202270, fabH, MCOL_V216099, MCOL_V216069
Mixed, incl. Acetyl-CoA carboxylase, and Beta-ketoacyl synthase: MCOL_V220861, MCOL_V218861, MCOL_V218856, MCOL_V206875, MCOL_V206865, MCOL_V206860, MCOL_V206855, MCOL_V225142, MCOL_V225452, MCOL_V211340, MCOL_V211335, MCOL_V211330, MCOL_V202280, fabG-3, MCOL_V202270, fabH, MCOL_V216099
Arsenical pump ATPase, ArsA/GET3, and RutC-like superfamily: MCOL_V212380, MCOL_V212375, MCOL_V212370, MCOL_V212365, MCOL_V212360
Mixed, incl. Ubiquinone metabolic process, and Coenzyme Q-binding protein COQ10, START domain: MCOL_V224077, MCOL_V224082, MCOL_V225702, MCOL_V225707, MCOL_V225712, MCOL_V225717
Mixed, incl. Acetyl-CoA carboxylase, and Tetracycline biosynthesis: MCOL_V220861, MCOL_V206875, MCOL_V206865, MCOL_V206860, MCOL_V206855, MCOL_V225142, MCOL_V225452, MCOL_V211340, MCOL_V211335, MCOL_V211330, fabH
Mixed, incl. CHAD domain, and Coenzyme A pyrophosphatase: MCOL_V208520, MCOL_V208515, MCOL_V217368, MCOL_V212935, MCOL_V210870, MCOL_V210865, MCOL_V210860
Mostly uncharacterized, incl. Lipoprotein metabolic process, and Dienelactone hydrolase: MCOL_V220831, MCOL_V220506, MCOL_V220501, MCOL_V220496, MCOL_V220491, MCOL_V220486, MCOL_V220481, lspA, lgt, MCOL_V223153, MCOL_V223138, MCOL_V223133, MCOL_V207935, lnt, MCOL_V207925, fxsA, MCOL_V207915, MCOL_V206280, MCOL_V206270, MCOL_V217208, MCOL_V217203, MCOL_V217198, MCOL_V217193
Mixed, incl. Regulator of K+ conductance, C-terminal, and TRAM domain: MCOL_V220506, MCOL_V220501, MCOL_V220496, MCOL_V220491, MCOL_V220486, MCOL_V220481, MCOL_V206280, MCOL_V206270, MCOL_V217208, MCOL_V217203, MCOL_V217198, MCOL_V217193
Tetracycline biosynthesis, and Beta-ketoacyl-acyl-carrier-protein synthase III activity: MCOL_V206875, MCOL_V206865, MCOL_V206860, MCOL_V206855, fabH
Mixed, incl. Regulator of K+ conductance, C-terminal, and TRAM domain: MCOL_V220506, MCOL_V220501, MCOL_V220496, MCOL_V220491, MCOL_V220486, MCOL_V220481
Mixed, incl. Lipoprotein metabolic process, and Dienelactone hydrolase: MCOL_V220831, lspA, lgt, MCOL_V223153, MCOL_V223138, MCOL_V223133, MCOL_V207935, lnt, MCOL_V207925, fxsA, MCOL_V207915
Mixed, incl. Dienelactone hydrolase, and YtcJ like: MCOL_V220831, MCOL_V207935, lnt, MCOL_V207925, fxsA, MCOL_V207915
Mixed, incl. Aspartic-type peptidase activity, and Protein of unknown function DUF2752: lspA, lgt, MCOL_V223153, MCOL_V223138, MCOL_V223133
Mixed, incl. LysR, substrate-binding, and Sequence-specific DNA binding: MCOL_V221881, MCOL_V221521, MCOL_V221516, MCOL_V221511, MCOL_V221506, MCOL_V220976, MCOL_V219976, MCOL_V210025, MCOL_V208955, MCOL_V208865, MCOL_V208860, MCOL_V208310, MCOL_V207675, MCOL_V206495, MCOL_V204205, MCOL_V204180, MCOL_V217713, MCOL_V217708, MCOL_V216943, MCOL_V224052, MCOL_V224762, MCOL_V225272, MCOL_V225502, MCOL_V211160, MCOL_V211095, MCOL_V211090, dinB-2, MCOL_V210725, MCOL_V210660, MCOL_V210655, MCOL_V210650, MCOL_V210645, MCOL_V210640, MCOL_V210635, MCOL_V210425, MCOL_V210255, MCOL_V203590, MCOL_V203525, MCOL_V203210, MCOL_V202910, MCOL_V202905, MCOL_V202840, MCOL_V202325, MCOL_V201650, MCOL_V201085, MCOL_V200310, MCOL_V200090, MCOL_V200085, MCOL_V216124, MCOL_V215884, MCOL_V215479, MCOL_V215254, MCOL_V215004, MCOL_V214999, MCOL_V214659, MCOL_V214264, dinB-3, MCOL_V222211
Mixed, incl. Sequence-specific DNA binding, and HxlR-like helix-turn-helix: MCOL_V221881, MCOL_V220976, MCOL_V219976, MCOL_V208865, MCOL_V208860, MCOL_V208310, MCOL_V206495, MCOL_V204205, MCOL_V204180, MCOL_V216943, MCOL_V224052, MCOL_V224762, MCOL_V225272, MCOL_V225502, MCOL_V211160, MCOL_V211095, MCOL_V211090, dinB-2, MCOL_V210725, MCOL_V210425, MCOL_V210255, MCOL_V203590, MCOL_V203210, MCOL_V202910, MCOL_V202905, MCOL_V202840, MCOL_V202325, MCOL_V201085, MCOL_V200310, MCOL_V200090, MCOL_V200085, MCOL_V216124, MCOL_V215884, MCOL_V215479, MCOL_V215254, MCOL_V215004, MCOL_V214999, MCOL_V214659, dinB-3, MCOL_V222211
Mixed, incl. HxlR-like helix-turn-helix, and Sequence-specific DNA binding: MCOL_V221881, MCOL_V220976, MCOL_V208865, MCOL_V208860, MCOL_V208310, MCOL_V206495, MCOL_V204205, MCOL_V204180, MCOL_V216943, MCOL_V224052, MCOL_V224762, MCOL_V225272, MCOL_V225502, MCOL_V211160, MCOL_V210725, MCOL_V210425, MCOL_V210255, MCOL_V203590, MCOL_V203210, MCOL_V202840, MCOL_V202325, MCOL_V201085, MCOL_V200310, MCOL_V200090, MCOL_V200085, MCOL_V216124, MCOL_V215884, MCOL_V215479, MCOL_V215254, MCOL_V215004, MCOL_V214999, MCOL_V214659, dinB-3, MCOL_V222211
Mixed, incl. Sequence-specific DNA binding, and Thiazole synthase activity: MCOL_V221881, MCOL_V220976, MCOL_V208865, MCOL_V208860, MCOL_V206495, MCOL_V216943, MCOL_V224052, MCOL_V224762, MCOL_V225272, MCOL_V225502, MCOL_V211160, MCOL_V210725, MCOL_V210425, MCOL_V210255, MCOL_V203210, MCOL_V202325, MCOL_V201085, MCOL_V200310, MCOL_V215884, MCOL_V215479, MCOL_V215004, MCOL_V214999, MCOL_V214659, dinB-3, MCOL_V222211
Mixed, incl. Tetracyclin repressor-like, C-terminal domain, and LysR, substrate-binding: MCOL_V221881, MCOL_V220976, MCOL_V206495, MCOL_V216943, MCOL_V224052, MCOL_V224762, MCOL_V211160, MCOL_V210725, MCOL_V210425, MCOL_V210255, MCOL_V203210, MCOL_V202325, MCOL_V201085, MCOL_V200310, MCOL_V215884, MCOL_V215479, MCOL_V214659
Mixed, incl. Tetracyclin repressor-like, C-terminal domain, and LysR, substrate-binding: MCOL_V221881, MCOL_V206495, MCOL_V216943, MCOL_V211160, MCOL_V210255, MCOL_V202325, MCOL_V201085, MCOL_V200310, MCOL_V215479, MCOL_V214659
Mixed, incl. LytR_cpsA_psr family, and Tetracyclin repressor-like, C-terminal domain: MCOL_V211160, MCOL_V210255, MCOL_V200310, MCOL_V215479, MCOL_V214659
Mixed, incl. DTXR-type HTH domain, and Ribonucleoside-diphosphate reductase activity: MCOL_V220976, MCOL_V224052, MCOL_V224762, MCOL_V210425, MCOL_V215884
HxlR-like helix-turn-helix: MCOL_V204205, MCOL_V204180, MCOL_V203590, MCOL_V202840, MCOL_V216124, MCOL_V215254
Mixed, incl. IMS family HHH motif, and Flavin-binding monooxygenase-like: MCOL_V219976, MCOL_V211095, MCOL_V211090, dinB-2, MCOL_V202905
Mixed, incl. LysR, substrate-binding, and EamA domain: MCOL_V210025, MCOL_V208955, MCOL_V207675, MCOL_V217713, MCOL_V217708, MCOL_V210660, MCOL_V210655, MCOL_V210650, MCOL_V210645, MCOL_V210640, MCOL_V210635, MCOL_V203525, MCOL_V201650, MCOL_V214264
LysR, substrate-binding: MCOL_V210025, MCOL_V208955, MCOL_V217713, MCOL_V217708, MCOL_V203525, MCOL_V201650, MCOL_V214264
Mixed, incl. EamA domain, and Response to herbicide: MCOL_V210660, MCOL_V210655, MCOL_V210650, MCOL_V210645, MCOL_V210640, MCOL_V210635
Mixed, incl. Bioluminescence, and Protein of unknown function (DUF2867): MCOL_V201215, MCOL_V201210, MCOL_V201205, MCOL_V201200, MCOL_V201195, MCOL_V201190
